Pathway: RNA polymerase - Algicella marina
KEGG pathway amaq03020
Organism: Algicella marina (Prokaryotes > Bacteria > Alphaproteobacteria > Algicella)
Derived from the reference map by orthology, which does not show that the pathway is active here.
Class: Genetic Information Processing > Transcription

[Genes]
* rpoB (GO499_11515): DNA-directed RNA polymerase subunit beta [K03043; EC 2.7.7.6]
* rpoC (GO499_11510): DNA-directed RNA polymerase subunit beta' [K03046; EC 2.7.7.6]
* GO499_00820: DNA-directed RNA polymerase subunit alpha [K03040; EC 2.7.7.6]
* GO499_18755: DNA-directed RNA polymerase subunit omega [K03060; EC 2.7.7.6]
